Organism: Coffea canephora
Source: MapMan bin assignment (PLAZA 5.0)

Genes assigned to this bin (1):
- Cc07_g07170

MapMan bin: Amino acid metabolism > biosynthesis > glutamate family > glutamate-derived amino acids > ornithine > N-acetylglutamate synthase
Identifier: 4.1.1.1.1.1
Parent bin: Amino acid metabolism > biosynthesis > glutamate family > glutamate-derived amino acids > ornithine
